Pathway: Cationic antimicrobial peptide (CAMP) resistance - Rhodococcus qingshengii
KEGG pathway rqi01503
Organism: Rhodococcus qingshengii (Prokaryotes > Bacteria > Actinomycetota > Rhodococcus)
Derived from the reference map by orthology, which does not show that the pathway is active here.
Class: Human Diseases > Drug resistance: antimicrobial

Cationic antimicrobial peptides (CAMPs) play an important role in host defense against microbial infection and are key components of the innate immune response. These are found among all classes of life ranging from prokaryotes to humans. In addition to the natural peptides, thousands of synthetic variants have been produced. CAMPs weaken the integrity of the bacterial inner and outer membranes and subsequently kill bacterial cells. On the other hand, bacteria have developed a number of mechanisms against CAMPs. These resistance mechanisms include decreased affinity to CAMPs by substitution of anionic cell surface constituents with cationic molecules; biosynthesis and crosslinking of cell envelope components; external trapping mechanisms that bind or neutralize the CAMPs by direct secretion of proteins, or the release of CAMPs binding molecules from the host cell surface; membrane efflux pumps; and production of peptidases.

Genes:
  C1M55_02200: N-acetylmuramoyl-L-alanine amidase [K01448; EC 3.5.1.28]
  C1M55_30715: N-acetylmuramoyl-L-alanine amidase [K01448; EC 3.5.1.28]
  C1M55_20515: PDZ domain-containing protein [K04771; EC 3.4.21.107]
  C1M55_00090: peptidylprolyl isomerase [K03767; EC 5.2.1.8]
  C1M55_16120: DUF2156 domain-containing protein [K14205; EC 2.3.2.3]
  C1M55_15490: DUF2156 domain-containing protein [K14205; EC 2.3.2.3]
